Organism: Rhizobium azibense. Proteins placed by automatic annotation (unreviewed entries).

Member: molybdopterin synthase (EC 2.8.1.12). Genes: EV130_108126 (A0A4R3RMM7)
  2 [molybdopterin-synthase sulfur-carrier protein]-C-terminal-Gly-aminoethanethioate + cyclic pyranopterin phosphate + H2O = molybdopterin + 2 [molybdopterin-synthase sulfur-carrier protein]-C-terminal Gly-Gly + 2 H(+) [RHEA:26333]
Member: molybdopterin molybdotransferase (EC 2.10.1.1). Genes: EV130_11726 (A0A4R3RF82)
  adenylyl-molybdopterin + molybdate = Mo-molybdopterin + AMP + H(+) [RHEA:35047]
Member: GTP 3',8-cyclase (EC 4.1.99.22). Genes: moaA (EV130_105462, A0A4R3QW75)
  GTP + AH2 + S-adenosyl-L-methionine = (8S)-3',8-cyclo-7,8-dihydroguanosine 5'-triphosphate + 5'-deoxyadenosine + L-methionine + A + H(+) [RHEA:49576]
Member: cyclic pyranopterin monophosphate synthase (EC 4.6.1.17). Genes: moaC (EV130_11725, A0A4R3QBB4)
  (8S)-3',8-cyclo-7,8-dihydroguanosine 5'-triphosphate = cyclic pyranopterin phosphate + diphosphate [RHEA:49580]
Other members. Genes: EV130_103289 (A0A4R3RN75)

Pathway: molybdopterin biosynthesis (cofactor biosynthesis) in Rhizobium azibense.
